Organism: Octadecabacter temperatus. Proteins placed by automatic annotation (unreviewed entries).

Other members. Genes: acpP_2 (OSB_19600, A0A0K0Y6F7)

Pathway: KDO(2)-lipid A biosynthesis (glycolipid biosynthesis) in Octadecabacter temperatus.
